Organism: Bos taurus

Ligands in cell-cell communication lists:
- ADCYAP1 (Pituitary adenylate cyclase-activating polypeptide): listed by ConnectomeDB2025; inferred from the human pair; PMID 1335692
- SCT (Secretin): listed by ConnectomeDB2025; inferred from the human pair; PMID 7612008, 7782300, 8579602, 9437714, 9440501
- VIP (VIP peptides): listed by ConnectomeDB2025; inferred from the human pair; PMID 1646711

Receptor: SCTR